# Pyruvate Decarboxylation to Acetyl-CoA (PW315176)

Organism: Cloacibacillus evryensis DSM 19522
Category: Metabolic
Propagated by homology from PW002083

## Description
The multi-enzyme complex catalyze three reactions that constitute a cycle, which is an essential source of acetyl-CoA. Pyruvate dehydrogenase E1 and dihydrolipoyllysine-residue acetyltransferase catalyzes pyruvic acid to acetyl-CoA and CO2. Acetyl-CoA is required for the TCA cycle. Lipoamide dehydrogenase reduces NAD+ to NADH.

## Compounds and other labels in the diagram
a [pyruvate dehydrogenase E2 protein] N6-dihydrolipoyl-L-lysine; a [pyruvate dehydrogenase E2 protein] N6-lipoyl-L-lysine; a [pyruvate dehydrogenase E2 protein] N6-S-acetyldihydrolipoyl-L-lysine; Acetyl-CoA; Carbon dioxide; Coenzyme A; Hydrogen Ion; NAD; NADH; Pyruvic acid

## Reactions among these elements
1. Pyruvic acid + a [pyruvate dehydrogenase E2 protein] N6-lipoyl-L-lysine + Hydrogen Ion => a [pyruvate dehydrogenase E2 protein] N6-S-acetyldihydrolipoyl-L-lysine + Carbon dioxide; enzyme: pyruvate dehydrogenase
2. NAD + Coenzyme A + Pyruvic acid => Acetyl-CoA + Carbon dioxide + NADH